EMBL GEMs Luteibacter rhizovicinus DSM 16549: Fatty Acid Metabolism
Organism: Luteibacter rhizovicinus DSM 16549
4 reactions and 2 genes.
The model file names no subsystems; reactions are grouped by the subsystem or pathway that their identifiers have in BiGG, VMH, KEGG or MetaCyc, so a group may be only a fragment of its pathway.

- H+ + NADPH + O2 + Palmitoyl-CoA (n-C16:0CoA) → 2 H2O + Hexadecenoyl-CoA (n-C16:1CoA) + NADP+ in the cytosol. Palmitoyl CoA desaturase  n C160CoA   n C161CoA (EC 1.14.19.1), encoded by WP_046967559.1.
- ATP + 9 CoA + 7 FAD + 8 H2O + 8 NAD+ + Octadecenoate (n-C18:1) → 9 Acetyl-CoA + AMP + 7 FADH2 + 8 H+ + 8 NADH + Diphosphate in the cytosol. FAO10, no gene assigned.
- ATP + 8 CoA + 6 FAD + 7 H2O + Hexadecenoate (n-C16:1) + 7 NAD+ → 8 Acetyl-CoA + AMP + 6 FADH2 + 7 H+ + 7 NADH + Diphosphate in the cytosol. FAO11, no gene assigned.
- H2O + Phosphatidyl 1D myo inositol → 1,2-Diacyl-sn-glycerol (dihexadecanoyl, n-C16:0) + H+ + 1D-myo-Inositol 1-phosphate in the cytosol. PLCD, encoded by WP_046968948.1.

Genes: WP_046967559.1, WP_046968948.1